EMBL GEMs Mycobacterium shinjukuense CCUG 53584: Glycerophospholipid metabolism
Organism: Mycobacterium shinjukuense CCUG 53584
63 reactions and 21 genes.
The model file names no subsystems; reactions are grouped by the subsystem or pathway that their identifiers have in BiGG, VMH, KEGG or MetaCyc, so a group may be only a fragment of its pathway.

- 2-Acyl-sn-glycero-3-phosphoethanolamine (n-C12:0) + ATP + Dodecanoate (n-C12:0) => AMP + Phosphatidylethanolamine (didodecanoyl, n-C12:0) + Diphosphate in the cytosol. 2-acyl-glycerophospho-ethanolamine acyltransferase (n-C12:0), no gene assigned.
- 2-Acyl-sn-glycero-3-phosphoethanolamine (n-C14:0) + ATP + Tetradecanoate (n-C14:0) => AMP + Phosphatidylethanolamine (ditetradecanoyl, n-C14:0) + Diphosphate in the cytosol. 2-acyl-glycerophospho-ethanolamine acyltransferase (n-C14:0), no gene assigned.
- 2-Acyl-sn-glycero-3-phosphoethanolamine (n-C14:1) + ATP + Tetradecenoate (n-C14:1) => AMP + Phosphatidylethanolamine (ditetradec-7-enoyl, n-C14:1) + Diphosphate in the cytosol. 2-acyl-glycerophospho-ethanolamine acyltransferase (n-C14:1), no gene assigned.
- 2-Acyl-sn-glycero-3-phosphoethanolamine (n-C16:1) + ATP + Hexadecenoate (n-C16:1) => AMP + Phosphatidylethanolamine (dihexadec-9enoyl, n-C16:1) + Diphosphate in the cytosol. 2-acyl-glycerophospho-ethanolamine acyltransferase (n-C16:1), no gene assigned.
- 2-Acyl-sn-glycero-3-phosphoglycerol (n-C12:0) + ATP + Dodecanoate (n-C12:0) => AMP + Phosphatidylglycerol (didodecanoyl, n-C12:0) + Diphosphate in the cytosol. 2-acyl-glycerophospho-glycerol acyltransferase (n-C12:0), no gene assigned.
- 2-Acyl-sn-glycero-3-phosphoglycerol (n-C14:0) + ATP + Tetradecanoate (n-C14:0) => AMP + Phosphatidylglycerol (ditetradecanoyl, n-C14:0) + Diphosphate in the cytosol. 2-acyl-glycerophospho-glycerol acyltransferase (n-C14:0), no gene assigned.
- 2-Acyl-sn-glycero-3-phosphoglycerol (n-C14:1) + ATP + Tetradecenoate (n-C14:1) => AMP + Phosphatidylglycerol (ditetradec-7-enoyl, n-C14:1) + Diphosphate in the cytosol. 2-acyl-glycerophospho-glycerol acyltransferase (n-C14:1), no gene assigned.
- 2-Acyl-sn-glycero-3-phosphoglycerol (n-C16:1) + ATP + Hexadecenoate (n-C16:1) => AMP + Phosphatidylglycerol (dihexadec-9-enoyl, n-C16:1) + Diphosphate in the cytosol. 2-acyl-glycerophospho-glycerol acyltransferase (n-C16:1), no gene assigned.
- 2-Acyl-sn-glycero-3-phosphoglycerol (n-C18:1) + ATP + Octadecenoate (n-C18:1) => AMP + Phosphatidylglycerol (dioctadec-11-enoyl, n-C18:1) + Diphosphate in the cytosol. 2-acyl-glycerophospho-glycerol acyltransferase (n-C18:1), no gene assigned.
- 1,2-Diacyl-sn-glycerol (didodecanoyl, n-C12:0) + ATP => ADP + H+ + 1,2-didodecanoyl-sn-glycerol 3-phosphate in the cytosol. Diacylglycerol kinase (n-C12:0), encoded by WP_083046582.1.
- CTP + H+ + 1,2-didodecanoyl-sn-glycerol 3-phosphate => CDP-1,2-didodecanoylglycerol + Diphosphate in the cytosol. CDP-diacylglycerol synthetase (n-C12:0) (EC 2.7.7.41), encoded by WP_083052128.1.
- CDP-1,2-didodecanoylglycerol + H2O => CMP + 2 H+ + 1,2-didodecanoyl-sn-glycerol 3-phosphate in the cytosol. CDP-Diacylglycerol pyrophostatase (n-C12:0) (EC 3.6.1.26), no gene assigned.
- 1,2-Diacyl-sn-glycerol (ditetradecanoyl, n-C14:0) + ATP => ADP + H+ + 1,2-ditetradecanoyl-sn-glycerol 3-phosphate in the cytosol. Diacylglycerol kinase (n-C14:0), encoded by WP_083046582.1.
- CTP + H+ + 1,2-ditetradecanoyl-sn-glycerol 3-phosphate => CDP-1,2-ditetradecanoylglycerol + Diphosphate in the cytosol. CDP-diacylglycerol synthetase (n-C14:0) (EC 2.7.7.41), encoded by WP_083052128.1.
- CDP-1,2-ditetradecanoylglycerol + H2O => CMP + 2 H+ + 1,2-ditetradecanoyl-sn-glycerol 3-phosphate in the cytosol. CDP-Diacylglycerol pyrophostatase (n-C14:0) (EC 3.6.1.26), no gene assigned.
- 1,2-Diacyl-sn-glycerol (ditetradec-7-enoyl, n-C14:1) + ATP => ADP + H+ + 1,2-ditetradec-7-enoyl-sn-glycerol 3-phosphate in the cytosol. Diacylglycerol kinase (n-C14:1), encoded by WP_083046582.1.
- 1,2-Diacyl-sn-glycerol (dioctadecanoyl, n-C18:0) + ATP => ADP + H+ + 1,2-dioctadecanoyl-sn-glycerol 3-phosphate in the cytosol. Diacylglycerol kinase (n-C18:0), encoded by WP_083046582.1.
- CTP + H+ + 1,2-dioctadecanoyl-sn-glycerol 3-phosphate => CDP-1,2-dioctadecanoylglycerol + Diphosphate in the cytosol. CDP-diacylglycerol synthetase (n-C18:0) (EC 2.7.7.41), encoded by WP_083052128.1.
- CDP-1,2-dioctadecanoylglycerol + L-Serine => CMP + H+ + Phosphatidylserine (dioctadecanoyl, n-C18:0) in the cytosol. Phosphatidylserine syntase (n-C18:0) (EC 2.7.8.8), encoded by WP_083046593.1.
- H+ + Phosphatidylserine (dioctadecanoyl, n-C18:0) => CO2 + Phosphatidylethanolamine (dioctadecanoyl, n-C18:0) in the cytosol. Phosphatidylserine decarboxylase (n-C18:0) (EC 4.1.1.65), encoded by WP_083046594.1.
- 1,2-Diacyl-sn-glycerol (dioctadec-11-enoyl, n-C18:1) + ATP => ADP + H+ + 1,2-dioctadec-11-enoyl-sn-glycerol 3-phosphate in the cytosol. Diacylglycerol kinase (n-C18:1), encoded by WP_083046582.1.
- CTP + H+ + 1,2-dioctadec-11-enoyl-sn-glycerol 3-phosphate => CDP-1,2-dioctadec-11-enoylglycerol + Diphosphate in the cytosol. CDP-diacylglycerol synthetase (n-C18:1) (EC 2.7.7.41), encoded by WP_083052128.1.
- CDP-1,2-dioctadec-11-enoylglycerol + H2O => CMP + 2 H+ + 1,2-dioctadec-11-enoyl-sn-glycerol 3-phosphate in the cytosol. CDP-Diacylglycerol pyrophostatase (n-C18:1) (EC 3.6.1.26), no gene assigned.
- 2-Acyl-sn-glycero-3-phosphoethanolamine (n-C16:0) + H2O => Sn-Glycero-3-phosphoethanolamine + H+ + Hexadecanoate (n-C16:0) in the cytosol. Lysophospholipase L2 (2-acylglycerophosphoethanolamine, n-C16:0) (EC 3.1.1.5), encoded by WP_083045795.1.
- Sn-Glycero-3-phosphoethanolamine + H2O => Ethanolamine + Glycerol 3-phosphate + H+ in the cytosol. Glycerophosphodiester phosphodiesterase (Glycerophosphoethanolamine) (EC 3.1.4.46), encoded by WP_083045694.1 or WP_083049274.1.
- Glycerol 3-phosphate + Palmitoyl-ACP (n-C16:0ACP) => 1-hexadecanoyl-sn-glycerol 3-phosphate + Acyl carrier protein in the cytosol. Glycerol-3-phosphate acyltransferase (C16:0) (EC 2.3.1.15), encoded by WP_083046100.1.
- 1-hexadecanoyl-sn-glycerol 3-phosphate + Palmitoyl-ACP (n-C16:0ACP) => Acyl carrier protein + 1,2-dihexadecanoyl-sn-glycerol 3-phosphate in the cytosol. 1-hexadecanoyl-sn-glycerol 3-phosphate O-acyltransferase (n-C16:0) (EC 2.3.1.51), encoded by WP_083046153.1 or WP_083046651.1 or WP_083046866.1 or WP_083051713.1.
- CTP + H+ + 1,2-dihexadecanoyl-sn-glycerol 3-phosphate => CDP-1,2-dihexadecanoylglycerol + Diphosphate in the cytosol. CDP-diacylglycerol synthetase (n-C16:0) (EC 2.7.7.41), encoded by WP_083046246.1 or WP_083052128.1.
- CDP-1,2-dihexadecanoylglycerol + Myo-Inositol => CMP + H+ + Phosphatidyl 1D myo inositol in the cytosol. CDPPT160, encoded by WP_083047555.1.
- CDP-1,2-dihexadecanoylglycerol + Glycerol 3-phosphate => CMP + H+ + Phosphatidylglycerophosphate (dihexadecanoyl, n-C16:0) in the cytosol. Phosphatidylglycerol synthase (n-C16:0) (EC 2.7.8.5), encoded by WP_083046932.1 or WP_083051005.1.
- H2O + Phosphatidylglycerophosphate (dihexadecanoyl, n-C16:0) => Phosphatidylglycerol (dihexadecanoyl, n-C16:0) + Phosphate in the cytosol. Phosphatidylglycerol phosphate phosphatase (n-C16:0) (EC 3.1.3.27), no gene assigned.
- CDP-1,2-dihexadecanoylglycerol + L-Serine => CMP + H+ + Phosphatidylserine (dihexadecanoyl, n-C16:0) in the cytosol. Phosphatidylserine syntase (n-C16:0) (EC 2.7.8.8), encoded by WP_083046593.1.
- H+ + Phosphatidylserine (dihexadecanoyl, n-C16:0) => CO2 + Phosphatidylethanolamine (dihexadecanoyl, n-C16:0) in the cytosol. Phosphatidylserine decarboxylase (n-C16:0) (EC 4.1.1.65), encoded by WP_083046594.1.
- H2O + 1,2-dihexadecanoyl-sn-glycerol 3-phosphate => 1,2-Diacyl-sn-glycerol (dihexadecanoyl, n-C16:0) + Phosphate in the cytosol. Phosphatidate phosphatase (n-C16:0) (EC 3.1.3.4), encoded by WP_083046455.1.
- 1,2-Diacyl-sn-glycerol (dihexadecanoyl, n-C16:0) + ATP => ADP + H+ + 1,2-dihexadecanoyl-sn-glycerol 3-phosphate in the cytosol. Diacylglycerol kinase (n-C16:0) (EC 2.7.1.107), encoded by WP_083046582.1.
- Glycerol 3-phosphate + Octadecanoyl-ACP (n-C18:0ACP) => 1-octadecanoyl-sn-glycerol 3-phosphate + Acyl carrier protein in the cytosol. Glycerol-3-phosphate acyltransferase (C18:0) (EC 2.3.1.15), no gene assigned.
- 1-octadecanoyl-sn-glycerol 3-phosphate + Octadecanoyl-ACP (n-C18:0ACP) => Acyl carrier protein + 1,2-dioctadecanoyl-sn-glycerol 3-phosphate in the cytosol. 1-octadecanoyl-sn-glycerol 3-phosphate O-acyltransferase (n-C18:0) (EC 2.3.1.51), encoded by WP_083046651.1 or WP_083051713.1.
- Glycerol 3-phosphate + NAD+ <=> Dihydroxyacetone phosphate + H+ + NADH in the cytosol. Glycerol-3-phosphate dehydrogenase (NAD) (EC 1.1.1.94), encoded by WP_083046532.1 or WP_083046800.1 or WP_083047973.1 or WP_083048736.1.
- 2-Acyl-sn-glycero-3-phosphoethanolamine (n-C18:0) + H2O => Sn-Glycero-3-phosphoethanolamine + H+ + Octadecanoate (n-C18:0) in the cytosol. Lysophospholipase L2 (2-acylglycerophosphoethanolamine, n-C18:0) (EC 3.1.1.5), encoded by WP_083045795.1.
- 2-Acyl-sn-glycero-3-phosphoglycerol (n-C18:0) + ATP + Octadecanoate (n-C18:0) => AMP + Phosphatidylglycerol (dioctadecanoyl, n-C18:0) + Diphosphate in the cytosol. 2-acyl-glycerophospho-glycerol acyltransferase (n-C18:0), no gene assigned.
- H2O + 1,2-didodecanoyl-sn-glycerol 3-phosphate => 1,2-Diacyl-sn-glycerol (didodecanoyl, n-C12:0) + Phosphate in the periplasm. Phosphatidate phosphatase (periplasmic, n-C12:0), no gene assigned.
- H2O + 1,2-ditetradecanoyl-sn-glycerol 3-phosphate => 1,2-Diacyl-sn-glycerol (ditetradecanoyl, n-C14:0) + Phosphate in the periplasm. Phosphatidate phosphatase (periplasmic, n-C14:0), no gene assigned.
- H2O + 1,2-ditetradec-7-enoyl-sn-glycerol 3-phosphate => 1,2-Diacyl-sn-glycerol (ditetradec-7-enoyl, n-C14:1) + Phosphate in the periplasm. Phosphatidate phosphatase (periplasmic, n-C14:1), no gene assigned.
- H2O + 1,2-dioctadecanoyl-sn-glycerol 3-phosphate => 1,2-Diacyl-sn-glycerol (dioctadecanoyl, n-C18:0) + Phosphate in the periplasm. Phosphatidate phosphatase (periplasmic, n-C18:0), no gene assigned.
- H2O + 1,2-dioctadec-11-enoyl-sn-glycerol 3-phosphate => 1,2-Diacyl-sn-glycerol (dioctadec-11-enoyl, n-C18:1) + Phosphate in the periplasm. Phosphatidate phosphatase (periplasmic, n-C18:1), no gene assigned.
- H2O + Phosphatidylethanolamine (didodecanoyl, n-C12:0) => 2-Acyl-sn-glycero-3-phosphoethanolamine (n-C12:0) + Dodecanoate (n-C12:0) + H+ in the periplasm. Phospholipase A1 (phosphatidylethanolamine, n-C12:0) (periplasm), no gene assigned.
- H2O + Phosphatidylethanolamine (ditetradecanoyl, n-C14:0) => 2-Acyl-sn-glycero-3-phosphoethanolamine (n-C14:0) + H+ + Tetradecanoate (n-C14:0) in the periplasm. Phospholipase A1 (phosphatidylethanolamine, n-C14:0) (periplasm), no gene assigned.
- H2O + Phosphatidylethanolamine (ditetradec-7-enoyl, n-C14:1) => 2-Acyl-sn-glycero-3-phosphoethanolamine (n-C14:1) + H+ + Tetradecenoate (n-C14:1) in the periplasm. Phospholipase A1 (phosphatidylethanolamine, n-C14:1) (periplasm), no gene assigned.
- H2O + Phosphatidylethanolamine (dihexadecanoyl, n-C16:0) => 2-Acyl-sn-glycero-3-phosphoethanolamine (n-C16:0) + H+ + Hexadecanoate (n-C16:0) in the periplasm. Phospholipase A1 (phosphatidylethanolamine, n-C16:0) (periplasm) (EC 3.1.1.32), no gene assigned.
- H2O + Phosphatidylethanolamine (dihexadec-9enoyl, n-C16:1) => 2-Acyl-sn-glycero-3-phosphoethanolamine (n-C16:1) + H+ + Hexadecenoate (n-C16:1) in the periplasm. Phospholipase A1 (phosphatidylethanolamine, n-C16:1) (periplasm), no gene assigned.
- H2O + Phosphatidylethanolamine (dioctadecanoyl, n-C18:0) => 2-Acyl-sn-glycero-3-phosphoethanolamine (n-C18:0) + H+ + Octadecanoate (n-C18:0) in the periplasm. Phospholipase A1 (phosphatidylethanolamine, n-C18:0) (periplasm) (EC 3.1.1.32), no gene assigned.
- H2O + Phosphatidylglycerol (didodecanoyl, n-C12:0) => 2-Acyl-sn-glycero-3-phosphoglycerol (n-C12:0) + Dodecanoate (n-C12:0) + H+ in the periplasm. Phospholipase A1 (phosphatidylglycerol, n-C12:0) (periplasm), no gene assigned.
- H2O + Phosphatidylglycerol (ditetradecanoyl, n-C14:0) => 2-Acyl-sn-glycero-3-phosphoglycerol (n-C14:0) + H+ + Tetradecanoate (n-C14:0) in the periplasm. Phospholipase A1 (phosphatidylglycerol, n-C14:0) (periplasm), no gene assigned.
- H2O + Phosphatidylglycerol (ditetradec-7-enoyl, n-C14:1) => 2-Acyl-sn-glycero-3-phosphoglycerol (n-C14:1) + H+ + Tetradecenoate (n-C14:1) in the periplasm. Phospholipase A1 (phosphatidylglycerol, n-C14:1) (periplasm), no gene assigned.
- H2O + Phosphatidylglycerol (dihexadec-9-enoyl, n-C16:1) => 2-Acyl-sn-glycero-3-phosphoglycerol (n-C16:1) + H+ + Hexadecenoate (n-C16:1) in the periplasm. Phospholipase A1 (phosphatidylglycerol, n-C16:1) (periplasm), no gene assigned.
- H2O + Phosphatidylglycerol (dioctadecanoyl, n-C18:0) => 2-Acyl-sn-glycero-3-phosphoglycerol (n-C18:0) + H+ + Octadecanoate (n-C18:0) in the periplasm. Phospholipase A1 (phosphatidylglycerol, n-C18:0) (periplasm), no gene assigned.
- H2O + Phosphatidylglycerol (dioctadec-11-enoyl, n-C18:1) => 2-Acyl-sn-glycero-3-phosphoglycerol (n-C18:1) + H+ + Octadecenoate (n-C18:1) in the periplasm. Phospholipase A1 (phosphatidylglycerol, n-C18:1) (periplasm), no gene assigned.
- H2O + Phosphatidylglycerol (dihexadecanoyl, n-C16:0) => 1-Acyl-sn-glycero-3-phosphoglycerol (n-C16:0) + H+ + Hexadecanoate (n-C16:0) in the periplasm. Phospholipase A2 (phosphatidylglycerol, n-C16:0) (periplasm), no gene assigned.
- 1-Acyl-sn-glycero-3-phosphoglycerol (n-C16:0) + H2O => Glycerophosphoglycerol + H+ + Hexadecanoate (n-C16:0) in the periplasm. Lysophospholipase L1 (2-acylglycerophosphoglycerol, n-C16:0) (periplasm), no gene assigned.
- H2O + Cdp diacylglycerol (C16:0, C19:0) => CMP + 2 H+ + 1,2-sn-glycerol 3-phosphate in the cytosol. CDP-Diacylglycerol pyrophostatase (C16:0, C19:0), no gene assigned.
- CTP + H+ + 1,2-sn-glycerol 3-phosphate => Diphosphate + Cdp diacylglycerol (C16:0, C19:0) in the cytosol. CDP-diacylglycerol synthetase (C16:0, C19:0), encoded by WP_083046246.1.
- H2O + Cdp diacylglycerol (C19:0, C19:0) => CMP + 2 H+ + 1,2-sn-glycerol 3-phosphate in the cytosol. CDAPPA190, no gene assigned.
- CTP + H+ + 1,2-sn-glycerol 3-phosphate => Diphosphate + Cdp diacylglycerol (C19:0, C19:0) in the cytosol. DASYN190190, encoded by WP_083046246.1.

Genes: WP_083046153.1, WP_083046651.1, WP_083046866.1, WP_083051713.1, WP_083047555.1, WP_083046582.1, WP_083052128.1, WP_083046246.1, WP_083046100.1, WP_083046532.1, WP_083046800.1, WP_083047973.1, WP_083048736.1, WP_083045694.1, WP_083049274.1, WP_083045795.1, WP_083046455.1, WP_083046932.1, WP_083051005.1, WP_083046594.1, WP_083046593.1